Pyridoxal 5'-phosphate biosynthesis in Nocardia macrotermitis

Class: Cofactor biosynthesis. Proteins placed by automatic annotation (unreviewed entries).

Member: pyridoxal 5'-phosphate synthase (glutamine hydrolyzing) (EC 4.3.3.6). Genes: pdxS (NRB20_49750, A0A7K0D966)
  aldehydo-D-ribose 5-phosphate + D-glyceraldehyde 3-phosphate + L-glutamine = pyridoxal 5'-phosphate + L-glutamate + phosphate + 3 H2O + H(+) [RHEA:31507]
Member: pyridoxal 5'-phosphate synthase (glutamine hydrolyzing) (EC 4.3.3.6); glutaminase (EC 3.5.1.2). Genes: pdxT (NRB20_49820, A0A7K0D8F1)
  aldehydo-D-ribose 5-phosphate + D-glyceraldehyde 3-phosphate + L-glutamine = pyridoxal 5'-phosphate + L-glutamate + phosphate + 3 H2O + H(+) [RHEA:31507]
  L-glutamine + H2O = L-glutamate + NH4(+) [RHEA:15889]
